Pathway: Lysine biosynthesis - Crateriforma conspicua
KEGG pathway ccop00300
Organism: Crateriforma conspicua (Prokaryotes > Bacteria > Planctomycetota > Crateriforma)
The steps and any description are KEGG's general ones. This genome's genes are matched to them by orthology.
Class: Metabolism > Amino acid metabolism

[Lysine biosynthesis, DAP aminotransferase pathway, aspartate => lysine (module M00527, complete in this genome)]
(1) L-Aspartate => 4-Phospho-L-aspartate. ATP + L-Aspartate <=> ADP + 4-Phospho-L-aspartate (R00480, EC 2.7.2.4). Catalysed by aspartate kinase: lysC (Mal65_23820).
(2) 4-Phospho-L-aspartate => L-Aspartate 4-semialdehyde. L-Aspartate 4-semialdehyde + Orthophosphate + NADP+ <=> 4-Phospho-L-aspartate + NADPH + H+ (R02291, EC 1.2.1.11). Catalysed by aspartate-semialdehyde dehydrogenase: asd (Mal65_48760).
(3) L-Aspartate 4-semialdehyde => (2S,4S)-4-Hydroxy-2,3,4,5-tetrahydrodipicolinate. L-Aspartate 4-semialdehyde + Pyruvate <=> (2S,4S)-4-Hydroxy-2,3,4,5-tetrahydrodipicolinate + H2O (R10147, EC 4.3.3.7). Catalysed by 4-hydroxy-tetrahydrodipicolinate synthase: dapA_2 (Mal65_28140), yagE (Mal65_43570), dapA_3 (Mal65_50860).
(4) (2S,4S)-4-Hydroxy-2,3,4,5-tetrahydrodipicolinate => 2,3,4,5-Tetrahydrodipicolinate. 2,3,4,5-Tetrahydrodipicolinate + NAD+ + H2O <=> (2S,4S)-4-Hydroxy-2,3,4,5-tetrahydrodipicolinate + NADH + H+ (R04198, EC 1.17.1.8). Catalysed by 4-hydroxy-tetrahydrodipicolinate reductase: dapB (Mal65_49150). Alternatively: 2,3,4,5-Tetrahydrodipicolinate + NADP+ + H2O <=> (2S,4S)-4-Hydroxy-2,3,4,5-tetrahydrodipicolinate + NADPH + H+ (R04199, EC 1.17.1.8). Catalysed by 4-hydroxy-tetrahydrodipicolinate reductase: dapB.
(5) 2,3,4,5-Tetrahydrodipicolinate <=> LL-2,6-Diaminoheptanedioate. LL-2,6-Diaminoheptanedioate + 2-Oxoglutarate <=> 2,3,4,5-Tetrahydrodipicolinate + L-Glutamate + H2O (R07613, EC 2.6.1.83). Catalysed by LL-diaminopimelate aminotransferase: dapL (Mal65_01180).
(6) LL-2,6-Diaminoheptanedioate <=> meso-2,6-Diaminoheptanedioate (R02735, EC 5.1.1.7). Catalysed by diaminopimelate epimerase: dapF (Mal65_36870).
(7) meso-2,6-Diaminoheptanedioate => L-Lysine. meso-2,6-Diaminoheptanedioate <=> L-Lysine + CO2 (R00451, EC 4.1.1.20). Catalysed by diaminopimelate decarboxylase: lysA_1 (Mal65_18470), lysA_2 (Mal65_19470).

[Further reactions]
- N-Succinyl-2-L-amino-6-oxoheptanedioate <=> N-Succinyl-LL-2,6-diaminoheptanedioate. N-Succinyl-LL-2,6-diaminoheptanedioate + 2-Oxoglutarate <=> N-Succinyl-2-L-amino-6-oxoheptanedioate + L-Glutamate (R04475, EC 2.6.1.17). Catalysed by acetylornithine/N-succinyldiaminopimelate aminotransferase: argD_2 (Mal65_20700).
- meso-2,6-Diaminoheptanedioate => UDP-N-acetylmuramoyl-L-alanyl-gamma-D-glutamyl-meso-2,6-diaminopimelate. ATP + UDP-N-acetylmuramoyl-L-alanyl-D-glutamate + meso-2,6-Diaminoheptanedioate <=> ADP + Orthophosphate + UDP-N-acetylmuramoyl-L-alanyl-gamma-D-glutamyl-meso-2,6-diaminopimelate (R02788, EC 6.3.2.13). Catalysed by UDP-N-acetylmuramoyl-L-alanyl-D-glutamate--2,6-diaminopimelate ligase: Mal65_39660.
- L-Homoserine <=> L-Aspartate 4-semialdehyde. L-Homoserine + NAD+ <=> L-Aspartate 4-semialdehyde + NADH + H+ (R01773, EC 1.1.1.3). Catalysed by homoserine dehydrogenase: hom (Mal65_24000).
- L-Homoserine <=> L-Aspartate 4-semialdehyde. L-Homoserine + NADP+ <=> L-Aspartate 4-semialdehyde + NADPH + H+ (R01775, EC 1.1.1.3). Catalysed by homoserine dehydrogenase: hom.

[Compounds on the reference map, across all species]
Acetyl-CoA; 2-Oxoglutarate; L-Lysine; L-Aspartate; L-Homoserine; 2-Oxoadipate; L-Aspartate 4-semialdehyde; N6-(L-1,3-Dicarboxypropyl)-L-lysine; LL-2,6-Diaminoheptanedioate; meso-2,6-Diaminoheptanedioate; L-2-Aminoadipate; (R)-2-Hydroxybutane-1,2,4-tricarboxylate; 4-Phospho-L-aspartate; L-2-Amino-6-oxoheptanedioate; 2,3,4,5-Tetrahydrodipicolinate; (Z)-But-1-ene-1,2,4-tricarboxylate; L-2-Aminoadipate 6-semialdehyde; N6-Acetyl-LL-2,6-diaminoheptanedioate; N-Succinyl-LL-2,6-diaminoheptanedioate; N-Succinyl-2-L-amino-6-oxoheptanedioate; UDP-N-acetylmuramoyl-L-alanyl-gamma-D-glutamyl-meso-2,6-diaminopimelate; UDP-N-acetylmuramoyl-L-alanyl-D-glutamyl-6-carboxy-L-lysyl-D-alanyl-D-alanine; alpha-Aminoadipoyl-S-acyl enzyme; N-Acetyl-L-2-amino-6-oxopimelate; L-2-Aminoadipate adenylate; Homoisocitrate; L-Pyrrolysine; LysW-gamma-L-alpha-aminoadipate; LysW-gamma-L-alpha-aminoadipyl 6-phosphate; LysW-gamma-L-alpha-aminoadipate 6-semialdehyde; LysW-gamma-L-lysine; (2S,4S)-4-Hydroxy-2,3,4,5-tetrahydrodipicolinate; (2R,3R)-3-Methylornithine; (2R,3R)-3-Methylornithinyl-N6-lysine; (2R,3R)-3-Methylglutamyl-5-semialdehyde-N6-lysine

[Modules complete in this genome]
- Lysine biosynthesis, DAP aminotransferase pathway, aspartate => lysine (M00527)

[Related pathways]
- Glycolysis / Gluconeogenesis; Citrate cycle (TCA cycle); Alanine, aspartate and glutamate metabolism; Glycine, serine and threonine metabolism; Lysine degradation; Peptidoglycan biosynthesis; Pyruvate metabolism
